Organism: Zea mays P39
Source: MaizeGDB_E2P2_P39 E2P2 pathway table (computationally predicted pathway/genome database)

Steps:
1. butan-1-ol + acetyl-CoA => butyl acetate + coenzyme A (EC 2.3.1.84)
   enzyme: alcohol O-acetyltransferase, encoded by Zm00040ab075880, Zm00040ab288280, Zm00040ab400990, Zm00040ab430200, Zm00040ab430210, Zm00040ab458570
2. benzyl alcohol + benzoyl-CoA => benzyl benzoate + coenzyme A (EC 2.3.1.196)
   enzyme: benzyl alcohol O-benzoyltransferase, encoded by Zm00040ab027090, Zm00040ab027560, Zm00040ab027640, Zm00040ab046840, Zm00040ab095290, Zm00040ab177940, Zm00040ab187920, Zm00040ab187940, Zm00040ab242430, Zm00040ab294970, Zm00040ab403530, Zm00040ab411450, Zm00040ab411480
3. benzoyl-CoA + butan-1-ol => butyl benzoate + coenzyme A (EC 2.3.1.84)
   no enzyme is linked to this step in the database
4. propanoyl-CoA + butan-1-ol => butyl propanoate + coenzyme A (EC 2.3.1.84)
   no enzyme is linked to this step in the database
5. acetyl-CoA + propan-1-ol => propyl acetate + coenzyme A (EC 2.3.1.84)
   no enzyme is linked to this step in the database
6. propanoyl-CoA + ethanol => ethyl propanoate + coenzyme A (EC 2.3.1.84)
   no enzyme is linked to this step in the database
7. benzoyl-CoA + propan-1-ol => propyl benzoate + coenzyme A (EC 2.3.1.84)
   no enzyme is linked to this step in the database

Genes (19): Zm00040ab075880, Zm00040ab288280, Zm00040ab400990, Zm00040ab430200, Zm00040ab430210, Zm00040ab458570, Zm00040ab027090, Zm00040ab027560, Zm00040ab027640, Zm00040ab046840, Zm00040ab095290, Zm00040ab177940, Zm00040ab187920, Zm00040ab187940, Zm00040ab242430, Zm00040ab294970, Zm00040ab403530, Zm00040ab411450, Zm00040ab411480

This is the pathway volatile esters biosynthesis (during fruit ripening)

Identifier: PWY-6801
Synonyms: ethylene-stimulated fruit ester biosynthesis
Pathway class: Metabolic Clusters; Phenylpropanoid Derivative Biosynthesis
Expected taxonomic range: Viridiplantae
Expected taxonomic range: Viridiplantae
References: PMID 21450321, 9177311, 20189207

Summary (from the reference record of this pathway):
The plant hormone ethylene plays an important role in the fruit ripening stages of climacteric fruits. It triggers the formation of complex sets of flavor and aroma volatiles at specific stages of fruit ripening [PMID 9177311]. In kiwi fruits, volatile esters are formed by the action of acyltransferases belonging to BAHD (benzyl alcohol-acetyl-, anthocyanin-O-hydroxy-cinnamoyl-, anthranilate-N-hydroxycinnamoyl/benzoyl-, deacetyl-vindoline) superfamily. The BAHD proteins use Coenzyme A (CoA)-thioesters as acyl donors, and one sub group of alcohol acyltransferases produce volatile esters that are associated with fruity aroma. The alcohol acylation of ripening specific acyltransferases was molecularly analyzed [PMID 21450321]. The fruit ester profiles of the kiwifruit cultivars reach peak levels at the soft end of their eating firmness stage [PMID 9177311]. Methylsulfanyl alkanoate and benzoate esters are part of the volatile profiles of kiwifruit [PMID 20189207]. ethanol is the major alcohol detected in kiwi cultivars and nearly 50% of volatile esters are ethyl esters. About this pathway The changes of volatile profiles in response to ethylene is well researched, and the above pathway documents the volatile ester formation during specific fruit ripening stages. The substrate preferences of the alcohol acyltransferase (AAT) was analyzed and found to be variable in the AAT transcripts of kiwifruit. AT16 possessed benzoyl-CoA:alcohol O-acyltransferase activity and AT9 has an acetyl-CoA:alcohol O-acyltransferase activity. Although ethanol is the main alcohol in ripe kiwifruit, AT16 and AT9 were more reactive with n-butanol as compared to ethanol [PMID 21450321].
